Organism: Aquisalimonas asiatica. Proteins placed by automatic annotation (unreviewed entries).

Sub-pathway: UDP-alpha-D-glucuronate from UDP-alpha-D-glucose
Step 1 of 1: UDP-glucose 6-dehydrogenase (EC 1.1.1.22). Genes: SAMN04488052_10876 (A0A1H8UV51)
  UDP-alpha-D-glucose + 2 NAD(+) + H2O = UDP-alpha-D-glucuronate + 2 NADH + 3 H(+) [RHEA:23596]

Pathway: UDP-alpha-D-glucuronate biosynthesis (nucleotide-sugar biosynthesis) in Aquisalimonas asiatica.
